Organism: Brassica oleracea

Inferred computationally, by protein orthology, from the curated rice pathway; names of forms and residue numbers follow that pathway's proteins.

Steps (the source gives no order):

Reaction 1: Recruitment of DNA2 endonuclease
Reaction: Processive complex:Okazaki fragment:Flap:RPA heterotrimer + LOC106311994 → Processive complex:Okazaki fragment:Flap:RPA heterotrimer:DNA2
Compartment: nucleoplasm
Where:
  Processive complex:Okazaki fragment:Flap:RPA heterotrimer = complex of Processive complex:Okazaki fragment:Flap, RPA-C
  Processive complex:Okazaki fragment:Flap = complex of Processive complex:Okazaki fragment, Flap
  Processive complex:Okazaki fragment = complex of Processive complex, Okazaki fragment
  Processive complex = complex of DNA polymerase delta tetramer, RNA primer:DNA primer:origin duplex:PCNA homotrimer
  DNA polymerase delta tetramer = complex of LOC106335644, LOC106339396, Ghost homologue of POLD3, Ghost homologue of POLD4
  RNA primer:DNA primer:origin duplex:PCNA homotrimer = complex of RNA primer:origin duplex:DNA primer, PCNA homotrimer
  RNA primer:origin duplex:DNA primer = complex of DNA primer, RNA primer:origin duplex:DNA polymerase alpha:primase complex
  RNA primer:origin duplex:DNA polymerase alpha:primase complex = complex of RNA primer, origin of replication, DNA polymerase alpha:primase
  DNA polymerase alpha:primase = complex of Homologues of POLA1, LOC106322948, LOC106324804, Ghost homologue of POLA4
  Homologues of POLA1 = any of LOC106325870, LOC106306352
  PCNA homotrimer = complex of 3 Homologues of PCNA
  Homologues of PCNA = any of Bo5g008170, LOC106309708
  RPA-C = complex of Ghost homologue of RPA3, Ghost homologue of RPA1C, Ghost homologue of RPA2C
  Processive complex:Okazaki fragment:Flap:RPA heterotrimer:DNA2 = complex of Processive complex:Okazaki fragment:Flap:RPA heterotrimer, LOC106311994

Reaction 2: Removal of remaining Flap
Reaction: Processive complex:Okazaki fragment:Remaining flap → Processive complex:nicked DNA from adjacent Okazaki fragments
Compartment: nucleoplasm
Catalyst: Homologues of FEN1A, 5'-flap endonuclease activity
Where:
  Processive complex:Okazaki fragment:Remaining flap = complex of Okazaki fragment, Remaining Flap, origin of replication, PCNA homotrimer, DNA polymerase delta tetramer
  Processive complex:nicked DNA from adjacent Okazaki fragments = complex of origin of replication, PCNA homotrimer, DNA polymerase delta tetramer, Okazaki fragment minus Flap
  Homologues of FEN1A = any of Bo2g156290, LOC106301528

Reaction 3: Joining of adjacent Okazaki fragments
Reaction: Okazaki fragment → ligated okazaki fragment
Compartment: nucleoplasm
Catalyst: Homologues of LIG1, DNA ligase activity (EC 6.5.1)
Where:
  Homologues of LIG1 = any of LOC106312404, LOC106320705

Genes (13): Bo2g156290, Bo5g008170, LOC106301528, LOC106306352, LOC106309708, LOC106311994, LOC106312404, LOC106320705, LOC106322948, LOC106324804, LOC106325870, LOC106335644, LOC106339396

Pathway: Maturation
Plant Reactome R-BOL-9675782

Part of: Synthesis of DNA